One subsystem of Xam_rpfCGH_CSM_DEGs_workspace (davidoctaviobotero/Xpm_metabolic_model), a genome-scale metabolic model of Xanthomonas phaseoli pv. manihotis str. CIO151: 5 reactions and 4 genes.
The model file names no subsystems; reactions are grouped by the subsystem or pathway that their identifiers have in BiGG, VMH, KEGG or MetaCyc, so a group may be only a fragment of its pathway.

1. Acetyl-CoA C-acyltransferase (C10:0), EC 2.3.1.16, 2.3.1.9
   CoA + 3-Oxodecanoyl-CoA ⇌ Acetyl-CoA + Octanoyl-CoA (n-C8:0CoA)  (cytosol)
   Genes: 1185660.4.peg.193 or 1185660.4.peg.1581 or 1185660.4.peg.2235

2. Acetyl-CoA C-acyltransferase (C12:0), EC 2.3.1.9
   CoA + 3-Oxododecanoyl-CoA ⇌ Acetyl-CoA + Decanoyl-CoA (n-C10:0CoA)  (cytosol)
   Genes: 1185660.4.peg.2235 or 1185660.4.peg.193 or 1185660.4.peg.1581

3. Acetyl-CoA C-acyltransferase (C14:0), EC 2.3.1.16, 2.3.1.9
   CoA + 3-Oxotetradecanoyl-CoA ⇌ Acetyl-CoA + Dodecanoyl-CoA (n-C12:0CoA)  (cytosol)
   Genes: 1185660.4.peg.2235 or 1185660.4.peg.1581 or 1185660.4.peg.193

4. Acetyl-CoA C-acyltransferase (C16:0), EC 2.3.1.155, 2.3.1.16, 2.3.1.9
   CoA + 3-Oxohexadecanoyl-CoA ⇌ Acetyl-CoA + Tetradecanoyl-CoA (n-C14:0CoA)  (cytosol)
   Genes: 1185660.4.peg.193 or 1185660.4.peg.1581 or 1185660.4.peg.2235

5. Gamma-Linolenoyl-CoA hydrolase (18:3(6Z,9Z,12Z)), EC 3.1.2.2
   H+ + CoA + Gamma-linolenic acid ⇌ H2O + Gamma-linolenoyl-CoA  (cytosol)
   Genes: 1185660.4.peg.2982

Genes: 1185660.4.peg.193, 1185660.4.peg.1581, 1185660.4.peg.2235, 1185660.4.peg.2982

Subsystem: Fatty acid oxidation